Glycine, serine, alanine, and threonine metabolism in Faecalibacterium prausnitzii ERR2221188
Subsystem of AGORA2 Faecalibacterium prausnitzii ERR2221188, a genome-scale metabolic model of Faecalibacterium prausnitzii ERR2221188, version 2.01. It holds 14 reactions and 10 genes.

reaction | equation | compartment | EC | gene rule | PMID
ACPMEARDXDS: acetyl-phosphate methylamine:thioredoxin disulfide | Acetyl phosphate + H2O + methylammonium + Oxidized thioredoxin <=> H+ + phosphate + Sarcosine + Reduced thioredoxin | cytosol | - | - | -
ASPKi: aspartate kinase, irreversible | L-aspartate + ATP => 4-Phospho-L-aspartate + ADP | cytosol | - | ERR2221188.contigs.RAST.CDS.1405 | -
ASAD: aspartate-semialdehyde dehydrogenase | L-Aspartate 4-semialdehyde + NADP+ + phosphate <=> 4-Phospho-L-aspartate + H+ + NADPH | cytosol | 1.2.1.11 | ERR2221188.contigs.RAST.CDS.2452 | -
HSDx: homoserine dehydrogenase (NADH) | L-homoserine + NAD+ <=> L-Aspartate 4-semialdehyde + H+ + NADH | cytosol | 1.1.1.3 | ERR2221188.contigs.RAST.CDS.1403 | -
HSDy: homoserine dehydrogenase (NADPH) | L-homoserine + NADP+ <=> L-Aspartate 4-semialdehyde + H+ + NADPH | cytosol | 1.1.1.3 | ERR2221188.contigs.RAST.CDS.1403 | -
HSK: homoserine kinase | ATP + L-homoserine => ADP + H+ + O-phosphonato-L-homoserine(2-) | cytosol | 2.7.1.39 | ERR2221188.contigs.RAST.CDS.1404 | -
THRS: Threonine Synthase | H2O + O-phosphonato-L-homoserine(2-) => phosphate + L-threonine | cytosol | 4.2.3.1 | ERR2221188.contigs.RAST.CDS.2393 | -
THRAi: Threonine aldolase | L-threonine => Acetaldehyde + Glycine | cytosol | - | ERR2221188.contigs.RAST.CDS.2861 | -
GHMT2r: Glycine Hydroxymethyltransferase, Reversible | L-serine + 5,6,7,8-Tetrahydrofolate <=> Glycine + H2O + 5,10-Methylenetetrahydrofolate | cytosol | 2.1.2.1 | - | -
GNMT: Glycine N-Methyltransferase | S-Adenosyl-L-methionine + Glycine => S-Adenosyl-L-homocysteine + H+ + Sarcosine | cytosol | 2.1.1.156, 2.1.1.162, 2.1.1.20 | - | -
THRD_L: L-Threonine Deaminase | L-threonine => 2-Oxobutanoate + Ammonium | cytosol | 4.3.1.19 | ERR2221188.contigs.RAST.CDS.433 | -
PGCDr: 3-Phospho-D-glycerateNAD+ 2-oxidoreductase | 3-Phospho-D-glycerate + NAD+ <=> 3-phosphonatooxypyruvate(3-) + H+ + NADH | cytosol | 1.1.1.95 | ERR2221188.contigs.RAST.CDS.943 or ERR2221188.contigs.RAST.CDS.2077 | -
PSERT: Phosphoserine Transaminase | 3-phosphonatooxypyruvate(3-) + L-glutamate => 2-Oxoglutarate + O-Phospho-L-serine | cytosol | 2.6.1.52 | ERR2221188.contigs.RAST.CDS.2076 | -
PSP_L: Phosphoserine Phosphatase (L-Serine) | H2O + O-Phospho-L-serine => phosphate + L-serine | cytosol | 3.1.3.3 | - | -